A KEGG organism pathway
Organism: Caenibius sp. WL (Prokaryotes > Bacteria > Alphaproteobacteria > Caenibius)
Derived from the reference map by orthology, which does not show that the pathway is active here.
Only part of this genome's gene assignments is listed here.

[Reaction sequence 1 (genes listed for only part of it)]
1) D-Erythrose 4-phosphate <=> 4-Phospho-D-erythronate. Reaction R01825.
2) 4-Phospho-D-erythronate <=> 2-Oxo-3-hydroxy-4-phosphobutanoate. Reaction R04210.
3) 2-Oxo-3-hydroxy-4-phosphobutanoate <=> O-Phospho-4-hydroxy-L-threonine. O-Phospho-4-hydroxy-L-threonine + 2-Oxoglutarate <=> 2-Oxo-3-hydroxy-4-phosphobutanoate + L-Glutamate (R05085, EC 2.6.1.52). Catalysed by phosphoserine aminotransferase: K5X80_12250.
4) O-Phospho-4-hydroxy-L-threonine => 2-Amino-3-oxo-4-phosphonooxybutyrate. O-Phospho-4-hydroxy-L-threonine + NAD+ <=> 2-Amino-3-oxo-4-phosphonooxybutyrate + NADH + H+ (R05681, EC 1.1.1.262). Catalysed by 4-hydroxythreonine-4-phosphate dehydrogenase: pdxA (K5X80_06800).
5) 2-Amino-3-oxo-4-phosphonooxybutyrate => 3-Amino-2-oxopropyl phosphate. 2-Amino-3-oxo-4-phosphonooxybutyrate <=> 3-Amino-2-oxopropyl phosphate + CO2 (R07406, EC 1.1.1.262). Catalysed by 4-hydroxythreonine-4-phosphate dehydrogenase: pdxA.
6) 3-Amino-2-oxopropyl phosphate => Pyridoxine phosphate. 3-Amino-2-oxopropyl phosphate + 1-Deoxy-D-xylulose 5-phosphate <=> Pyridoxine phosphate + Orthophosphate + 2 H2O (R05838, EC 2.6.99.2). Catalysed by pyridoxine 5-phosphate synthase: K5X80_12170.
7) Pyridoxine phosphate => Pyridoxal phosphate. Pyridoxine phosphate + Oxygen <=> Hydrogen peroxide + Pyridoxal phosphate (R00278, EC 1.4.3.5). Catalysed by pyridoxamine 5'-phosphate oxidase: pdxH (K5X80_02030).

[Further reactions]
- O-Phospho-4-hydroxy-L-threonine => 4-Hydroxy-L-threonine. O-Phospho-4-hydroxy-L-threonine + H2O <=> 4-Hydroxy-L-threonine + Orthophosphate (R05086, EC 4.2.3.1). Catalysed by threonine synthase: thrC (K5X80_12110).
- Pyridoxine <=> Pyridoxal. Pyridoxine + Oxygen <=> Pyridoxal + Hydrogen peroxide (R01711, EC 1.4.3.5). Catalysed by pyridoxamine 5'-phosphate oxidase: pdxH.
- Pyridoxamine phosphate => Pyridoxal phosphate. Pyridoxamine phosphate + H2O + Oxygen <=> Pyridoxal phosphate + Ammonia + Hydrogen peroxide (R00277, EC 1.4.3.5). Catalysed by pyridoxamine 5'-phosphate oxidase: pdxH.
- Pyridoxamine <=> Pyridoxal. Pyridoxamine + H2O + Oxygen <=> Pyridoxal + Ammonia + Hydrogen peroxide (R01710, EC 1.4.3.5). Catalysed by pyridoxamine 5'-phosphate oxidase: pdxH.

The pathway described above: Vitamin B6 metabolism - Caenibius sp. WL
KEGG pathway caen00750
Class: Metabolism > Metabolism of cofactors and vitamins
